Pathway: Smith-Lemli-Opitz Syndrome pathway
Species: Pan paniscus
Database: Rat Genome Database Pathway Ontology annotations
Description: An autosomal recessive disorder due to altered cholesterol metabolism.
Identifier: PW:0001650
Synonyms: Rutledge lethal multiple congenital anomaly syndrome pathway; Smith-Opitz-Inborn syndrome pathway
Parent terms: is a inborn error of lipid metabolism pathway; is a inborn error of steroid metabolism pathway
Evidence codes: ISO sequence orthology

Genes annotated directly: ISO from SMPDB (22):
- CYP51A1 (cytochrome P450 family 51 subfamily A member 1)
- MSMO1 (methylsterol monooxygenase 1)
- SQLE (squalene epoxidase)
- EBP (EBP cholestenol delta-isomerase)
- ACAT2 (acetyl-CoA acetyltransferase 2)
- MVK (mevalonate kinase)
- NSDHL (NAD(P) dependent 3-beta-hydroxysteroid dehydrogenase NSDHL)
- FDPS (farnesyl diphosphate synthase)
- HSD17B7 (hydroxysteroid 17-beta dehydrogenase 7)
- DHCR24 (24-dehydrocholesterol reductase)
- PMVK (phosphomevalonate kinase)
- LSS (lanosterol synthase)
- TM7SF2 (transmembrane 7 superfamily member 2)
- GGPS1 (geranylgeranyl diphosphate synthase 1)
- LIPA (lipase A, lysosomal acid type)
- SC5D (sterol-C5-desaturase)
- HMGCS1 (3-hydroxy-3-methylglutaryl-CoA synthase 1)
- HMGCR (3-hydroxy-3-methylglutaryl-CoA reductase)
- IDI1 (isopentenyl-diphosphate delta isomerase 1)
- MVD (mevalonate diphosphate decarboxylase)
- SOAT1 (sterol O-acyltransferase 1)
- FDFT1 (farnesyl-diphosphate farnesyltransferase 1)
